Pathway: Nucleotide excision repair - Methylogaea oryzae
KEGG pathway moz03420
Organism: Methylogaea oryzae (Prokaryotes > Bacteria > other Gammaproteobacteria > Methylogaea)
The steps and any description are KEGG's general ones. This genome's genes are matched to them by orthology.
Only part of this genome's gene assignments is listed here.
Class: Genetic Information Processing > Replication and repair

Nucleotide excision repair (NER) is a mechanism to recognize and repair bulky DNA damage caused by compounds, environmental carcinogens, and exposure to UV-light. In humans hereditary defects in the NER pathway are linked to at least three diseases: xeroderma pigmentosum (XP), Cockayne syndrome (CS), and trichothiodystrophy (TTD). The repair of damaged DNA involves at least 30 polypeptides within two different sub-pathways of NER known as transcription-coupled repair (TCR-NER) and global genome repair (GGR-NER). TCR refers to the expedited repair of lesions located in the actively transcribed strand of genes by RNA polymerase II (RNAP II). In GGR-NER the first step of damage recognition involves XPC-hHR23B complex together with XPE complex (in prokaryotes, uvrAB complex). The following steps of GGR-NER and TCR-NER are similar.

Genes:
ligA (MoryE10_16380): DNA ligase (NAD+) [K01972; EC 6.5.1.2]
polA (MoryE10_34360): DNA polymerase I [K02335; EC 2.7.7.7]
uvrD (MoryE10_31470): ATP-dependent DNA helicase UvrD/PcrA/SRS2 [K03657; EC 5.6.2.4]
uvrA (MoryE10_27070): excinuclease ABC subunit A [K03701]
uvrB (MoryE10_08930): excinuclease ABC subunit B [K03702]
uvrC (MoryE10_12890): excinuclease ABC subunit C [K03703]
mfd (MoryE10_13660): transcription-repair coupling factor (superfamily II helicase) [K03723; EC 5.6.2.4]
